beta-Alanine metabolism in unclassified Lachnospiraceae (metagenomic species pangenome msp_0740)
Subsystem of Gut microbiome atlas model msp_0740, a genome-scale metabolic model of unclassified Lachnospiraceae (metagenomic species pangenome msp_0740). It holds 4 reactions.
The model file names no subsystems; reactions are grouped by the subsystem or pathway that their identifiers have in BiGG, VMH, KEGG or MetaCyc, so a group may be only a fragment of its pathway.

1. L-Aspartate 1-carboxy-lyase (rxn00346), EC 4.1.1.11, 4.1.1.15
   L-Aspartate + H+ → CO2 + beta-Alanine  (cytosol)

2. (R)-Pantoate:beta-alanine ligase (AMP-forming) (rxn01791), EC 6.3.2.1
   ATP + beta-Alanine + Pantoate → PPi + AMP + PAN  (cytosol)

3. beta-Aminopropion aldehyde:NAD+ oxidoreductase (rxn00653), EC 1.2.1.3
   H2O + NAD + 3-Aminopropanal → NADH + 2 H+ + beta-Alanine  (cytosol)

4. Propanoyl-CoA:(acceptor) 2,3-oxidoreductase (rxn00673), EC 1.3.99.3
   Acrylyl-CoA + FADH2 → FAD + Propionyl-CoA  (cytosol)